Organism: Setaria viridis

Inferred computationally, by protein orthology, from the curated rice pathway; names of forms and residue numbers follow that pathway's proteins.

Steps in order:

Step 1: ATP phosphoribosyltransferase
Equation: PRPP + ATP -> phosphoribosyl-ATP + PPi
Location: plastid stroma
Catalyst: Homologues of ATP phosphoribosyltransferase (LOC_OS03G04169.1), ATP phosphoribosyltransferase activity (EC 2.4.2.17)
Where:
  PRPP = 5-O-phosphono-alpha-D-ribofuranosyl diphosphate
  phosphoribosyl-ATP = 1-(5-phospho-D-ribosyl)-ATP
  Homologues of ATP phosphoribosyltransferase (LOC_OS03G04169.1) = any of LOC117844690, LOC117837997
Next: step 2

Step 2: Phosphoribosyl-ATP pyrophosphatase
Equation: phosphoribosyl-ATP + H2O -> PPi + phosphoribosyl-AMP
Location: plastid stroma
Catalyst: SEVIR_5G039600v2, phosphoribosyl-ATP diphosphatase activity (EC 3.6.1.31)
Where:
  phosphoribosyl-AMP = 1-(5-phospho-beta-D-ribosyl)-5'-AMP
Next: step 3

Step 3: Phosphoribosyl-AMP cyclohydrolase
Equation: phosphoribosyl-AMP + H2O -> phosphoribosylformiminoAICAR-phosphate
Location: plastid stroma
Catalyst: SEVIR_5G039600v2, phosphoribosyl-AMP cyclohydrolase activity (EC 3.5.4.19)
Where:
  phosphoribosylformiminoAICAR-phosphate = 1-(5-phospho-beta-D-ribosyl)-5-[(5-phospho-beta-D-ribosylamino)methylideneamino]imidazole-4-carboxamide
Next: step 4

Step 4: N-(5'-phospho-D-ribosylformimino)-5-amino-1-(5''-phosphoribosyl)-4- imidazole carboxamide isomerase
Equation: phosphoribosylformiminoAICAR-phosphate -> phosphoribulosylformimino-AICAR-P
Location: plastid stroma
Catalyst: LOC117847978, 1-(5-phosphoribosyl)-5-[(5-phosphoribosylamino)methylideneamino]imidazole-4-carboxamide isomerase activity (EC 5.3.1.16)
Where:
  phosphoribulosylformimino-AICAR-P = 5-[(5-phospho-1-deoxy-D-ribulos-1-ylimino)methylamino]-1-(5-phospho-beta-D-ribosyl)imidazole-4-carboxamide
Next: step 5

Step 5: Imidazoleglycerol phosphate synthase
Equation: phosphoribulosylformimino-AICAR-P + L-Gln -> D-erythro-imidazole-glycerol-phosphate + L-Glu + AICAR
Location: plastid stroma
Catalyst: LOC117847978, pentosyltransferase activity (EC 2.4.2)
Where:
  L-Gln = L-glutamine zwitterion
  D-erythro-imidazole-glycerol-phosphate = D-erythro-1-(imidazol-4-yl)glycerol 3-phosphate
  L-Glu = L-glutamate(1-)
  AICAR = 5-amino-1-(5-phospho-D-ribosyl)imidazole-4-carboxamide(2-)
Next: step 6

Step 6: Imidazoleglycerol-phosphate dehydratase
Equation: D-erythro-imidazole-glycerol-phosphate -> imidazole acetol-phosphate + H2O
Location: plastid stroma
Catalyst: LOC117865904, imidazoleglycerol-phosphate dehydratase activity (EC 4.2.1.19)
Where:
  imidazole acetol-phosphate = 3-(imidazol-4-yl)-2-oxopropyl dihydrogen phosphate
Next: step 7

Step 7: Histidinol-phosphate aminotransferase
Equation: imidazole acetol-phosphate + L-Glu -> L-histidinol-phosphate + 2OG
Location: plastid stroma
Catalyst: LOC117836665, L-histidinol-phosphate:2-oxoglutarate transaminase activity (EC 2.6.1.9)
Where:
  2OG = 2-oxoglutarate(2-)
Next: step 8

Step 8: Histidinol-phosphatase
Equation: L-histidinol-phosphate + H2O -> L-histidinol + Pi
Location: plastid stroma
Catalyst: LOC117854542, histidinol-phosphatase activity (EC 3.1.3.15)
Next: step 9

Step 9: Histidinol dehydrogenase
Equation: L-histidinol + NAD+ -> NADH + L-histidinal
Location: plastid stroma
Catalyst: LOC117838400, histidinol dehydrogenase activity (EC 1.1.1.23)
Next: step 10

Step 10: Histidinol dehydrogenase
Equation: NAD+ [plastid stroma] + H2O [plastid stroma] + L-histidinal [plastid stroma] -> L-His [cytosol] + NADH [plastid stroma]
Catalyst: LOC117838400 [plastid stroma], histidinol dehydrogenase activity (EC 1.1.1.23)
Where:
  L-His = L-histidine zwitterion

Members (8): LOC117836665, LOC117837997, LOC117838400, LOC117844690, LOC117847978, LOC117854542, LOC117865904, SEVIR_5G039600v2

These steps make up the pathway: Histidine biosynthesis I
Plant Reactome R-SVI-1119509; GO: L-histidine biosynthetic process (GO:0000105)

Parent pathway: Amino acid biosynthesis